# Calcium signaling pathway - Numenius arquata (Eurasian curlew)
KEGG pathway narq04020
Organism: Numenius arquata (Eurasian curlew) (Eukaryotes > Animals > Birds > other Neoaves)
Derived from the reference map by orthology, which does not show that the pathway is active here.
Only part of this genome's gene assignments is listed here.
Class: Environmental Information Processing > Signal transduction

[Interactions and regulation (reference wiring, genes placed by orthology)]
  SLC8A3/SLC8A1/SLC8A2 is linked to Sodium cation and Calcium cation (relation type not given).
  Calcium cation is linked to PLCD4/PLCD1/PLCD3 and MCU (relation type not given).
  PLCD4/PLCD1/PLCD3 is linked to ITPR1/ITPR2 via D-myo-Inositol 1,4,5-trisphosphate.
  PLCD4/PLCD1/PLCD3 is linked to PRKCA/PRKCB via Diacylglycerol.
  ITPR1/ITPR2 is linked to Calcium cation (relation type not given).
  PRKCA/PRKCB is linked to Calcium cation (relation type not given).
  CHRM3 group (CHRM3, CHRM5, ADRB1, ADRB2, DRD1, HRH2, HTR5A, HTR6, HTR7, ADORA2A, ADORA2B, 141465054 [HRH2], 141463262 [HTR5], 141464894 [HTR7]) activates GNAS/GNAL.
  GNAS/GNAL activates ADCY1 group (ADCY1, ADCY2, ADCY3, ADCY7, ADCY8, ADCY9).
  ADCY1 group is linked to PRKACB via 3',5'-Cyclic AMP.
  PRKACB inhibits PLN by phosphorylation.
  PLN inhibits ATP2A2/ATP2A3.
  ATP2A2/ATP2A3 is linked to Calcium cation (relation type not given).
  ATP2B2/ATP2B4/ATP2B1 is linked to Calcium cation (relation type not given).
  STIM1/STIM2 activates ORAI2/141472485 [ORAI1].
  ORAI2/141472485 [ORAI1] is linked to Calcium cation (relation type not given).
  SLN inhibits ATP2A2/ATP2A3.
  The complex of VDAC1/VDAC2/VDAC3 + PPIF + SLC25A5/SLC25A4/SLC25A6 is linked to Calcium cation (relation type not given).
  TNNC2 is linked to Calcium cation (relation type not given).
  CACNA1C/CACNA1D/CACNA1S is linked to Calcium cation (relation type not given).
  CACNA1C/CACNA1D/CACNA1S activates RYR2/RYR3.
  RYR2/RYR3 is linked to Calcium cation (relation type not given).
  CACNA1B/CACNA1E is linked to Calcium cation (relation type not given).
  CACNA1G/CACNA1H/CACNA1I is linked to Calcium cation (relation type not given).
  CHRFAM7A group (CHRFAM7A, GRIN1, GRIN2A, GRIN2C, GRIN3B, P2RX3, P2RX4, P2RX5, P2RX6, 141477177 [CHRNA7]) is linked to Calcium cation (relation type not given).
  PHKG1 group (PHKG1, PHKA1, PHKA2, PHKB) binds 141479094 [CALM].
  141479094 [CALM] activates MYLK/MYLK4/MYLK3, PDE1A/PDE1C/PDE1B and ADCY1/ADCY3/ADCY8.
  141479094 [CALM] is linked to Calcium cation (relation type not given).
  141479094 [CALM] binds NOS1/NOS2.
  PPP3CA group (PPP3CA, PPP3CB, PPP3CC, PPP3R1) binds 141479094 [CALM].
  PPP3CA group activates NFATC1/NFATC2/NFATC3 by dephosphorylation.
  CAMK1 group (CAMK1, CAMK1G, CAMK1D, CAMK2D, CAMK2G, CAMK2A, CAMK2B, CAMK4) binds 141479094 [CALM].
  EGF group (EGF, PDGFA, PDGFB, PDGFC, PDGFD, FGF1, FGF2, FGF5, FGF3, FGF4, FGF20, FGF18, FGF7, FGF6, FGF8, FGF9, FGF10, FGF23, VEGFD, VEGFC, NGF, HGF, MST1, 141476644 [FGF]) activates EGFR group (EGFR, ERBB2, ERBB3, ERBB4, PDGFRA, PDGFRB, FGFR1, FGFR2, FGFR3, FGFR4, FLT1, FLT4, KDR, NTRK2, NTRK3, MET, MST1R, RET, 141464295 [FLT1], 141476546 [NTRK2]).
  EGFR group activates PLCG1/PLCG2/141462832 [PLCG1].
  PLCG1/PLCG2/141462832 [PLCG1] is linked to ITPR1/ITPR2 via D-myo-Inositol 1,4,5-trisphosphate.
  PLCG1/PLCG2/141462832 [PLCG1] is linked to PRKCA/PRKCB via Diacylglycerol.
  F2R group (F2R, BDKRB2, CHRM2, CHRM3, ADRA1A, ADRA1B, ADRA1D, HRH1, HTR2C, HTR2A, HTR2B, AGTR1, GRPR, CCKAR, CXCR4, EDNRA, NTSR1, TACR1, AVPR1A, AVPR1B, OXTR, LHCGR, PTGER3, PTGFR, TBXA2R, PTAFR, TRHR, CYSLTR1, CYSLTR2, GRM5, 141471101 [TRHR]) activates GNA11.
  GNA11 activates PLCB2/PLCB1/PLCB4.
  PLCB2/PLCB1/PLCB4 is linked to ITPR1/ITPR2 via D-myo-Inositol 1,4,5-trisphosphate.
  PLCB2/PLCB1/PLCB4 is linked to PRKCA/PRKCB via Diacylglycerol.
  PLCE1 is linked to ITPR1/ITPR2 via D-myo-Inositol 1,4,5-trisphosphate.
  PLCE1 is linked to PRKCA/PRKCB via Diacylglycerol.
  PLCE1 is linked to 3',5'-Cyclic AMP (relation type not given).
  PLCZ1 is linked to ITPR1/ITPR2 via D-myo-Inositol 1,4,5-trisphosphate.
  PLCZ1 is linked to PRKCA/PRKCB via Diacylglycerol.
  PTK2B is linked to Calcium cation (relation type not given).
  SPHK1 is linked to Sphingosine 1-phosphate (relation type not given).
  1-Phosphatidyl-1D-myo-inositol 3,5-bisphosphate is linked to TPCN1/TPCN2 and MCOLN1/MCOLN2 (relation type not given).
  MCOLN1/MCOLN2 is linked to Calcium cation (relation type not given).
  TPCN1/TPCN2 is linked to Calcium cation (relation type not given).
  ITPKA/ITPKB is linked to Calcium cation (relation type not given).

[Genes]
  ASPH (141463683): aspartate beta-hydroxylase [K00476; EC 1.14.11.16]
  PHKG1 (141473151): phosphorylase kinase gamma subunit [K00871; EC 2.7.11.19]
  MYLK (141463329): myosin-light-chain kinase [K00907; EC 2.7.11.18]
  MYLK4 (141463644): myosin-light-chain kinase [K00907; EC 2.7.11.18]
  MYLK3 (141471557): myosin-light-chain kinase [K00907; EC 2.7.11.18]
  ITPKA (141465866): 1D-myo-inositol-triphosphate 3-kinase [K00911; EC 2.7.1.127]
  ITPKB (141479110): 1D-myo-inositol-triphosphate 3-kinase [K00911; EC 2.7.1.127]
  141462832: phosphatidylinositol phospholipase C, gamma-1 [K01116; EC 3.1.4.11]
  PLCG1 (141471257): phosphatidylinositol phospholipase C, gamma-1 [K01116; EC 3.1.4.11]
  141479094: calmodulin, striated muscle [K02183]
  NGF (141475196): nerve growth factor, beta [K02582]
  PRKCA (141473021): classical protein kinase C alpha type [K02677; EC 2.7.11.13]
  F2R (141477431): coagulation factor II (thrombin) receptor [K03914]
  BDKRB2 (141466108): bradykinin receptor B2 [K03916]
  CHRM2 (141479021): muscarinic acetylcholine receptor M2 [K04130]
  CHRM3 (141479311): muscarinic acetylcholine receptor M3 [K04131]
  CHRM5 (141465813): muscarinic acetylcholine receptor M5 [K04133]
  ADRA1A (141475712): adrenergic receptor alpha-1A [K04135]
  ADRA1B (141470092): adrenergic receptor alpha-1B [K04136]
  ADRA1D (141464738): adrenergic receptor alpha-1D [K04137]
  ADRB1 (141472129): adrenergic receptor beta-1 [K04141]
  ADRB2 (141469950): adrenergic receptor beta-2 [K04142]
  DRD1 (141470143): dopamine receptor D1 [K04144]
  HRH1 (141467594): histamine receptor H1 [K04149]
  141465054: histamine receptor H2 [K04150]
  HRH2 (141470376): histamine receptor H2 [K04150]
  HTR2C (141464789): 5-hydroxytryptamine receptor 2 [K04157]
  HTR2A (141468465): 5-hydroxytryptamine receptor 2 [K04157]
  HTR2B (141468615): 5-hydroxytryptamine receptor 2 [K04157]
  141463262: 5-hydroxytryptamine receptor 5 [K04161]
  HTR5A (141471092): 5-hydroxytryptamine receptor 5 [K04161]
  HTR6 (141474076): 5-hydroxytryptamine receptor 6 [K04162]
  141464894: 5-hydroxytryptamine receptor 7 [K04163]
  HTR7 (141469493): 5-hydroxytryptamine receptor 7 [K04163]
  AGTR1 (141468102): angiotensin II receptor type 1 [K04166]
  GRPR (141469718): gastrin-releasing peptide receptor [K04169]
  CXCR4 (141463308): C-X-C chemokine receptor type 4 [K04189]
  CCKAR (141464872): cholecystokinin A receptor [K04194]
  EDNRA (141469049): endothelin receptor type A [K04197]
  NTSR1 (141471190): neurotensin receptor 1 [K04211]
  TACR1 (141475751): tachykinin receptor 1 [K04222]
  AVPR1A (141479427): arginine vasopressin receptor 1A [K04226]
  AVPR1B (141475155): arginine vasopressin receptor 1B [K04227]
  OXTR (141467089): oxytocin receptor [K04229]
  LHCGR (141479036): lutropin-choriogonadotropic hormone receptor [K04248]
  PTGER3 (141467840): prostaglandin E receptor 3 [K04260]
  PTGFR (141467858): prostaglandin F receptor [K04262]
  TBXA2R (141475389): thromboxane A2 receptor [K04264]
  ADORA2A (141472476): adenosine receptor A2a [K04266]
  ADORA2B (141473215): adenosine receptor A2b [K04267]
  PTAFR (141474346): platelet-activating factor receptor [K04279]
  TRHR (141463340): thyrotropin-releasing hormone receptor [K04282]
  141471101: thyrotropin-releasing hormone receptor [K04282]
  CYSLTR1 (141464934): cysteinyl leukotriene receptor 1 [K04322]
  CYSLTR2 (141470253): cysteinyl leukotriene receptor 2 [K04323]
  PRKACB (141467714): protein kinase A [K04345; EC 2.7.11.11]
  PPP3CA (141465060): serine/threonine-protein phosphatase 2B catalytic subunit [K04348; EC 3.1.3.16]
  PPP3CB (141469693): serine/threonine-protein phosphatase 2B catalytic subunit [K04348; EC 3.1.3.16]
  PPP3CC (141475669): serine/threonine-protein phosphatase 2B catalytic subunit [K04348; EC 3.1.3.16]
  EGF (141464678): epidermal growth factor [K04357]
  FGF5 (141464804): fibroblast growth factor [K04358]
  FGF3 (141466003): fibroblast growth factor [K04358]
  FGF4 (141466048): fibroblast growth factor [K04358]
  FGF20 (141469349): fibroblast growth factor [K04358]
  FGF18 (141470097): fibroblast growth factor [K04358]
  FGF7 (141470303): fibroblast growth factor [K04358]
  FGF6 (141470405): fibroblast growth factor [K04358]
  FGF8 (141472179): fibroblast growth factor [K04358]
  FGF9 (141473041): fibroblast growth factor [K04358]
  141476644: fibroblast growth factor [K04358]
  FGF10 (141477305): fibroblast growth factor [K04358]
  PDGFA (141471741): platelet-derived growth factor subunit A [K04359]
  141476546: neurotrophic tyrosine kinase receptor type 2 [K04360; EC 2.7.10.1]
  NTRK2 (141477659): neurotrophic tyrosine kinase receptor type 2 [K04360; EC 2.7.10.1]
  EGFR (141463851): epidermal growth factor receptor [K04361; EC 2.7.10.1]
  FGFR1 (141475690): fibroblast growth factor receptor 1 [K04362; EC 2.7.10.1]
  PDGFRA (141469591): platelet-derived growth factor receptor alpha [K04363; EC 2.7.10.1]
  NFATC1 (141464149): nuclear factor of activated T-cells, cytoplasmic 1 [K04446]
  CAMK2D (141469056): calcium/calmodulin-dependent protein kinase (CaM kinase) II [K04515; EC 2.7.11.17]
  CAMK2G (141469594): calcium/calmodulin-dependent protein kinase (CaM kinase) II [K04515; EC 2.7.11.17]
  CAMK2A (141469721): calcium/calmodulin-dependent protein kinase (CaM kinase) II [K04515; EC 2.7.11.17]
  CAMK2B (141475810): calcium/calmodulin-dependent protein kinase (CaM kinase) II [K04515; EC 2.7.11.17]
  GRM5 (141472836): metabotropic glutamate receptor 5 [K04604]
  GNAS (141471127): guanine nucleotide-binding protein G(s) subunit alpha [K04632]
  GNAL (141463627): guanine nucleotide-binding protein G(olf) subunit alpha [K04633]
  GNA11 (141475428): guanine nucleotide-binding protein subunit alpha-11 [K04635]
  SPHK1 (141472920): sphingosine kinase [K04718; EC 2.7.1.91]
  CHRFAM7A (141470197): nicotinic acetylcholine receptor alpha-7 [K04809]
  141477177: nicotinic acetylcholine receptor alpha-7 [K04809]
  CACNA1B (141473477): voltage-dependent calcium channel N type alpha-1B [K04849]
  CACNA1C (141474248): voltage-dependent calcium channel L type alpha-1C [K04850]
  CACNA1D (141467095): voltage-dependent calcium channel L type alpha-1D [K04851]
  CACNA1E (141467298): voltage-dependent calcium channel R type alpha-1E [K04852]
  CACNA1G (141472767): voltage-dependent calcium channel T type alpha-1G [K04854]
  CACNA1H (141471699): voltage-dependent calcium channel T type alpha-1H [K04855]
  CACNA1I (141479317): voltage-dependent calcium channel T type alpha-1I [K04856]
  CACNA1S (141475242): voltage-dependent calcium channel L type alpha-1S [K04857]
  ITPR1 (141467082): inositol 1,4,5-triphosphate receptor type 1 [K04958]
  ITPR2 (141476862): inositol 1,4,5-triphosphate receptor type 2 [K04959]
  RYR2 (141462620): ryanodine receptor 2 [K04962]
  RYR3 (141466187): ryanodine receptor 3 [K04963]
  MCOLN1 (141476458): mucolipin 1 [K04992]
  MCOLN2 (141467077): mucolipin 2 [K04993]
  ERBB2 (141474743): receptor tyrosine-protein kinase erbB-2 [K05083; EC 2.7.10.1]
  ERBB3 (141478041): receptor tyrosine-protein kinase erbB-3 [K05084; EC 2.7.10.1]
  ERBB4 (141463458): receptor tyrosine-protein kinase erbB-4 [K05085; EC 2.7.10.1]
  PDGFRB (141469757): platelet-derived growth factor receptor beta [K05089; EC 2.7.10.1]
  FGFR2 (141472120): fibroblast growth factor receptor 2 [K05093; EC 2.7.10.1]
  FGFR3 (141464843): fibroblast growth factor receptor 3 [K05094; EC 2.7.10.1]
  FGFR4 (141470233): fibroblast growth factor receptor 4 [K05095; EC 2.7.10.1]
  141464295: FMS-like tyrosine kinase 1 [K05096; EC 2.7.10.1]
  FLT1 (141464685): FMS-like tyrosine kinase 1 [K05096; EC 2.7.10.1]
  FLT4 (141469756): FMS-like tyrosine kinase 4 [K05097; EC 2.7.10.1]
  KDR (141469062): kinase insert domain protein receptor [K05098; EC 2.7.10.1]
  MET (141478945): proto-oncogene tyrosine-protein kinase Met [K05099; EC 2.7.10.1]
  MST1R (141467357): macrophage-stimulating 1 receptor [K05100; EC 2.7.10.1]
  NTRK3 (141470591): neurotrophic tyrosine kinase, receptor type 3 [K05101; EC 2.7.10.1]
  RET (141469435): proto-oncogene tyrosine-protein kinase Ret [K05126; EC 2.7.10.1]
  GRIN1 (141473751): glutamate receptor ionotropic, NMDA 1 [K05208]
  GRIN2A (141471649): glutamate receptor ionotropic, NMDA 2A [K05209]
  GRIN2C (141472774): glutamate receptor ionotropic, NMDA 2C [K05211]
  GRIN3B (141475599): glutamate receptor ionotropic, NMDA 3B [K05214]
  P2RX3 (141465626): P2X purinoceptor 3 [K05217]
  P2RX4 (141472354): P2X purinoceptor 4 [K05218]
  P2RX5 (141473450): P2X purinoceptor 5 [K05219]
  P2RX6 (141472388): P2X purinoceptor 6 [K05221]
  VEGFD (141468181): vascular endothelial growth factor C/D [K05449]
  VEGFC (141469485): vascular endothelial growth factor C/D [K05449]
  PDGFC (141464779): platelet derived growth factor C/D [K05450]
  PDGFD (141465163): platelet derived growth factor C/D [K05450]
  HGF (141478719): hepatocyte growth factor [K05460]
  SLC8A3 (141465431): solute carrier family 8 (sodium/calcium exchanger) [K05849]
  SLC8A1 (141466918): solute carrier family 8 (sodium/calcium exchanger) [K05849]
  SLC8A2 (141478960): solute carrier family 8 (sodium/calcium exchanger) [K05849]
  ATP2B2 (141467477): P-type Ca2+ transporter type 2B [K05850; EC 7.2.2.10]
  ATP2B4 (141475080): P-type Ca2+ transporter type 2B [K05850; EC 7.2.2.10]
  ATP2B1 (141479262): P-type Ca2+ transporter type 2B [K05850; EC 7.2.2.10]
  PLN (141466683): phospholamban [K05852]
  ATP2A2 (141472417): P-type Ca2+ transporter type 2A [K05853; EC 7.2.2.10]
  ATP2A3 (141473122): P-type Ca2+ transporter type 2A [K05853; EC 7.2.2.10]
  PLCD4 (141463525): phosphatidylinositol phospholipase C, delta [K05857; EC 3.1.4.11]
  PLCD1 (141470722): phosphatidylinositol phospholipase C, delta [K05857; EC 3.1.4.11]
  PLCD3 (141474910): phosphatidylinositol phospholipase C, delta [K05857; EC 3.1.4.11]
  PLCB2 (141465202): phosphatidylinositol phospholipase C, beta [K05858; EC 3.1.4.11]
  PLCB1 (141466534): phosphatidylinositol phospholipase C, beta [K05858; EC 3.1.4.11]
  PLCB4 (141466911): phosphatidylinositol phospholipase C, beta [K05858; EC 3.1.4.11]
  PLCG2 (141471347): phosphatidylinositol phospholipase C, gamma-2 [K05859; EC 3.1.4.11]
  PLCE1 (141469470): phosphatidylinositol phospholipase C, epsilon [K05860; EC 3.1.4.11]
  PLCZ1 (141479286): phosphatidylinositol phospholipase C, zeta [K05861; EC 3.1.4.11]
  VDAC1 (141469733): voltage-dependent anion channel protein 1 [K05862]
  SLC25A5 (141464487): solute carrier family 25 (mitochondrial adenine nucleotide translocator), member 4/5/6/31 [K05863]
  SLC25A4 (141469630): solute carrier family 25 (mitochondrial adenine nucleotide translocator), member 4/5/6/31 [K05863]
  SLC25A6 (141472369): solute carrier family 25 (mitochondrial adenine nucleotide translocator), member 4/5/6/31 [K05863]
  CAMK4 (141477388): calcium/calmodulin-dependent protein kinase IV [K05869; EC 2.7.11.17]
  PTK2B (141468194): focal adhesion kinase 2 [K05871; EC 2.7.10.2]
  PPP3R1 (141466378): serine/threonine-protein phosphatase 2B regulatory subunit [K06268]
  PHKA1 (141464658): phosphorylase kinase alpha/beta subunit [K07190]
  PHKA2 (141465941): phosphorylase kinase alpha/beta subunit [K07190]
  PHKB (141471578): phosphorylase kinase alpha/beta subunit [K07190]
  ADCY1 (141463085): adenylate cyclase 1 [K08041; EC 4.6.1.1]
  ADCY2 (141463676): adenylate cyclase 2 [K08042; EC 4.6.1.1]
  ADCY3 (141468190): adenylate cyclase 3 [K08043; EC 4.6.1.1]
  ADCY7 (141471362): adenylate cyclase 7 [K08047; EC 4.6.1.1]
  ADCY8 (141463555): adenylate cyclase 8 [K08048; EC 4.6.1.1]
  ADCY9 (141471645): adenylate cyclase 9 [K08049; EC 4.6.1.1]
  CAMK1 (141468010): calcium/calmodulin-dependent protein kinase I [K08794; EC 2.7.11.17]
  CAMK1G (141475237): calcium/calmodulin-dependent protein kinase I [K08794; EC 2.7.11.17]
  CAMK1D (141478067): calcium/calmodulin-dependent protein kinase I [K08794; EC 2.7.11.17]
  PPIF (141469645): peptidyl-prolyl isomerase F (cyclophilin D) [K09565; EC 5.2.1.8]
  TNNC2 (141470811): troponin C, skeletal muscle [K12042]
  NOS1 (141472603): nitric-oxide synthase, brain [K13240; EC 1.14.13.39]
  NOS2 (141473429): nitric-oxide synthase, inducible [K13241; EC 1.14.13.39]
  PDE1A (141463503): calcium/calmodulin-dependent 3',5'-cyclic nucleotide phosphodiesterase [K13755; EC 3.1.4.17]
  PDE1C (141466469): calcium/calmodulin-dependent 3',5'-cyclic nucleotide phosphodiesterase [K13755; EC 3.1.4.17]
  PDE1B (141476340): calcium/calmodulin-dependent 3',5'-cyclic nucleotide phosphodiesterase [K13755; EC 3.1.4.17]
  TPCN2 (141465765): two pore calcium channel protein 2 [K14077]
  VDAC2 (141469249): voltage-dependent anion channel protein 2 [K15040]
  VDAC3 (141475636): voltage-dependent anion channel protein 3 [K15041]
  141472485: calcium release-activated calcium channel protein 1 [K16056]
  ORAI2 (141473316): calcium release-activated calcium channel protein 2 [K16057]
  STIM1 (141462616): stromal interaction molecule 1 [K16059]
  TPCN1 (141472670): two pore calcium channel protein 1 [K16896]
  NFATC2 (141471166): nuclear factor of activated T-cells, cytoplasmic 2 [K17332]
  NFATC3 (141471333): nuclear factor of activated T-cells, cytoplasmic 3 [K17333]
  PDGFB (141479223): platelet-derived growth factor subunit B [K17386]
  STIM2 (141464297): stromal interaction molecule 2 [K18196]
  FGF1 (141469877): fibroblast growth factor 1 [K18496]
  FGF2 (141469651): fibroblast growth factor 2 [K18497]
  PRKCB (141471952): classical protein kinase C beta type [K19662; EC 2.7.11.13]
  MCU (141469242): calcium uniporter protein, mitochondrial [K20858]
  FGF23 (141471344): fibroblast growth factor 23 [K22428]
  SLN (141468527): sarcolipin [K22642]
  MST1 (141467936): hepatocyte growth factor-like protein [K23441]
  TRDN (141466892): triadin [K23449]
